L-homocysteine biosynthesis in Acinetobacter kyonggiensis

Class: Amino-acid biosynthesis. Proteins placed by automatic annotation (unreviewed entries).

Sub-pathway: L-homocysteine from S-adenosyl-L-homocysteine
Step 1 of 1: adenosylhomocysteinase (EC 3.13.2.1). Genes: ahcY (SAMN05421643_104195, A0A1H3HMF9)
  S-adenosyl-L-homocysteine + H2O = L-homocysteine + adenosine [RHEA:21708]
